Pathway: Biosynthesis of various plant secondary metabolites - Roseitalea porphyridii
KEGG pathway rpod00999
Organism: Roseitalea porphyridii (Prokaryotes > Bacteria > Alphaproteobacteria > Roseitalea)
The steps and any description are KEGG's general ones. This genome's genes are matched to them by orthology.
Class: Metabolism > Biosynthesis of other secondary metabolites

[Reactions]
L-Methionine => S-Adenosyl-L-methionine. Orthophosphate + Diphosphate + S-Adenosyl-L-methionine <=> ATP + L-Methionine + H2O (R00177, EC 2.5.1.6). Catalysed by S-adenosylmethionine synthetase: E0E05_03090.
cis-beta-D-Glucosyl-2-hydroxycinnamate => cis-2-Hydroxycinnamate. cis-beta-D-Glucosyl-2-hydroxycinnamate + H2O <=> cis-2-Hydroxycinnamate + D-Glucose (R04998, EC 3.2.1.21). Catalysed by beta-glucosidase: E0E05_08480.
3-Dehydroshikimate => 3,5-Dehydroshikimate. 3-Dehydroshikimate + NADP+ <=> 3,5-Dehydroshikimate + NADPH + H+ (R12885, EC 1.1.1.25). Catalysed by shikimate dehydrogenase: E0E05_00845.

[Compounds on the reference map, across all species]
S-Adenosyl-L-methionine; Acetyl-CoA; Oxaloacetate; L-Aspartate; L-Methionine; Phosphoenolpyruvate; L-Tryptophan; L-Phenylalanine; L-Tyrosine; Malonyl-CoA; Anthranilate; Agmatine; p-Coumaroyl-CoA; Chorismate; Prephenate; Caffeoyl-CoA; Geranylgeranyl diphosphate; Feruloyl-CoA; trans-Cinnamate; trans,trans-Farnesyl diphosphate; Indole; Shikimate; Coniferyl alcohol; Squalene; Bergaptol; Xanthotoxol; (S)-2,3-Epoxysqualene; 1-O-Galloyl-beta-D-glucose; 3-(2-Hydroxyphenyl)propanoate; Gallate; Scopolin; Bergapten; Scopoletin; trans-2-Hydroxycinnamate; Xanthotoxin; Isopimpinellin; Dihydrocoumarin; 3-Dehydroshikimate; 5-Hydroxyxanthotoxin; Indoleglycerol phosphate; p-Coumaroylagmatine; Pentagalloylglucose; DIMBOA-glucoside; trans-beta-D-Glucosyl-2-hydroxycinnamate; Nicotianamine; (+)-Pinoresinol; cis-2-Hydroxycinnamate; cis-beta-D-Glucosyl-2-hydroxycinnamate; Coumarin; Zeaxanthin; Dronabinol; Cannabidiol; Gramine; Hordatine A; Hordatine B; Crocetin; Crocin; beta-Amyrin; Echinocystic acid; Ginsenoside Rg1; Quillaic acid; Angelicin; Esculetin; Fraxetin; Marmesin; Psoralen; Scoparone; Umbelliferone; Deoxypodophyllotoxin; Dihydroanhydropodorhizol; Lariciresinol; Matairesinol; Cannabidiolic acid; Podophyllotoxin; 3-Hydroxyindolin-2-one; Indolin-2-one; 2'-Deoxymugineic acid; 3''-Deamino-3''-oxonicotianamine; Mugineic acid; 3-Epihydroxymugineic acid; 3-Epihydroxy-2'-deoxymugineic acid; HBOA; DIBOA; DIBOA-glucoside; Picrocrocin; Safranal; Oleanolic acid; trans-Crocetin (beta-D-glucosyl) (beta-D-gentibiosyl) ester; TRIBOA-glucoside; Isoscopoletin; Osthenol; Demethylsuberosin; Secoisolariciresinol; Feruloylagmatine; (+)-Columbianetin; Crocetin dialdehyde; (3S)-3-Hydroxycyclocitral; Dammarenediol-II; beta-D-Glucosyl crocetin; Bis(beta-D-glucosyl) crocetin; beta-D-Gentiobiosyl crocetin; Cannabigerolate; 3,5,7-Trioxododecanoyl-CoA; 2,4-Dihydroxy-6-pentylbenzoate; (-)-Lariciresinol; (-)-Pinoresinol; (+)-Secoisolariciresinol; Ginsenoside Rb1; Protopanaxadiol; Protopanaxatriol; Ginsenoside Rd; Ginsenoside Rg3; Ginsenoside F2; Ginsenoside F1; beta-Citraurin; Bursehernin; (-)-5'-Demethylyatein; Pluviatolide; 6-Hydroxyferuloyl-CoA; 3-(Aminomethyl)indole; (1H-Indol-3-yl)-N-methylmethanamine; Delta9-Tetrahydrocannabinolate; Sideretin; 2,4-Dihydroxycinnamoyl-CoA; Ginsenoside C-K; (20S)-Ginsenoside Rh2; Ginsenoside Rh1; Bergamottin; Epoxybergamottin; 6',7'-Dihydroxybergamottin; 3,5-Dehydroshikimate; 5,8-Dihydroxypsoralen; 8-Hydroxybergapten; 6,7,8-Trihydroxycoumarin; Quillaic acid 3-O-beta-D-glucuronide; Quillaic acid 3-O-beta-D-galactosyl-1,2-beta-D-glucuronide; Quillaic acid 3-O-beta-D-xylosyl-1,3-(beta-D-galactosyl-1,2)-beta-D-glucuronide; Quillaic acid 3-O-alpha-L-rhamnosyl-1,3-(beta-D-galactosyl-1,2)-beta-D-glucuronide; Quillaic acid 3-O-beta-D-xylosyl-1,3-(beta-D-galactosyl-1,2)-beta-D-glucuronide-28-O-beta-D-fucoside; Quillaic acid 3-O-alpha-L-rhamnosyl-1,3-(beta-D-galactosyl-1,2)-beta-D-glucuronide-28-O-beta-D-fucoside; Quillaic acid 3-O-beta-D-xylosyl-1,3-(beta-D-galactosyl-1,2)-beta-D-glucuronide-28-O-alpha-L-rhamnosyl-1,2-beta-D-fucoside; Quillaic acid 3-O-alpha-L-rhamnosyl-1,3-(beta-D-galactosyl-1,2)-beta-D-glucuronide-28-O-alpha-L-rhamnosyl-1,2-beta-D-fucoside; Quillaic acid 3-O-beta-D-xylosyl-1,3-(beta-D-galactosyl-1,2)-beta-D-glucuronide-28-O-beta-D-xylosyl-1,4-alpha-L-rhamnosyl-1,2-beta-D-fucoside; Quillaic acid 3-O-alpha-L-rhamnosyl-1,3-(beta-D-galactosyl-1,2)-beta-D-glucuronide-28-O-beta-D-xylosyl-1,4-alpha-L-rhamnosyl-1,2-beta-D-fucoside; Quillaic acid 3-O-beta-D-xylosyl-1,3-(beta-D-galactosyl-1,2)-beta-D-glucuronide-28-O-beta-D-xylosyl-1,3-beta-D-xylosyl-1,4-alpha-L-rhamnosyl-1,2-beta-D-fucoside; Quillaic acid 3-O-alpha-L-rhamnosyl-1,3-(beta-D-galactosyl-1,2)-beta-D-glucuronide-28-O-beta-D-xylosyl-1,3-beta-D-xylosyl-1,4-alpha-L-rhamnosyl-1,2-beta-D-fucoside; Quillaic acid 3-O-beta-D-xylosyl-1,3-(beta-D-galactosyl-1,2)-beta-D-glucuronide-28-O-beta-D-apiosyl-1,3-beta-D-xylosyl-1,4-alpha-L-rhamnosyl-1,2-beta-D-fucoside; Quillaic acid 3-O-alpha-L-rhamnosyl-1,3-(beta-D-galactosyl-1,2)-beta-D-glucuronide-28-O-beta-D-apiosyl-1,3-beta-D-xylosyl-1,4-alpha-L-rhamnosyl-1,2-beta-D-fucoside; Quillaic acid 3-O-beta-D-xylosyl-1,3-(beta-D-galactosyl-1,2)-beta-D-glucuronide 28-O-beta-D-apiosyl-1,3-beta-D-xylosyl-1,4-(beta-D-glucosyl-1,3)-alpha-L-rhamnosyl-1,2-(alpha-L-rhamnosyl-1,3)-4-O-acetyl-beta-D-fucoside

[Related pathways]
Glycolysis / Gluconeogenesis; Citrate cycle (TCA cycle); Cysteine and methionine metabolism; Phenylalanine, tyrosine and tryptophan biosynthesis; Terpenoid backbone biosynthesis
